Organism: Paenibacillus endophyticus. Proteins placed by automatic annotation (unreviewed entries).

Sub-pathway: dUMP from dCTP (dUTP route)
Step 2 of 2: dUTP diphosphatase (EC 3.6.1.23). Genes: dut (FHS16_002102, A0A7W5C6G5)
  dUTP + H2O = dUMP + diphosphate + H(+) [RHEA:10248]

Pathway: dUMP biosynthesis (pyrimidine metabolism) in Paenibacillus endophyticus.
